Organism: Schrenkiella parvula
Source: MapMan bin assignment (PLAZA 5.0)

Genes assigned to this bin (1):
- Sp4g13390

MapMan bin: Coenzyme metabolism > prenylquinone biosynthesis > ubiquinone biosynthesis > hexaprenyldihydroxybenzoate O-methyltransferase (COQ3)
Identifier: 7.8.3.2
Parent bin: Coenzyme metabolism > prenylquinone biosynthesis > ubiquinone biosynthesis
